Organism: Pontibacter chinhatensis. Proteins placed by automatic annotation (unreviewed entries).

Sub-pathway: FAD from FMN
Step 1 of 1: FAD synthase (EC 2.7.7.2); riboflavin kinase (EC 2.7.1.26). Genes: SAMN05421739_101449 (A0A1I2MTU3)
  FMN + ATP + H(+) = FAD + diphosphate [RHEA:17237]
  riboflavin + ATP = FMN + ADP + H(+) [RHEA:14357]

Pathway: FAD biosynthesis (cofactor biosynthesis) in Pontibacter chinhatensis.
